Organism: Streptomyces griseoaurantiacus. Proteins placed by automatic annotation (unreviewed entries).

Sub-pathway: sn-glycerol 3-phosphate from glycerol
Step 1 of 1: glycerol kinase (EC 2.7.1.30). Genes: glpK (OHN36_26375, A0A1G7HDL4)
  glycerol + ATP = sn-glycerol 3-phosphate + ADP + H(+) [RHEA:21644]

Pathway: glycerol degradation via glycerol kinase pathway (polyol metabolism) in Streptomyces griseoaurantiacus.
